Organism: Bos taurus

Receptors in cell-cell communication lists:
- CSF1R: listed by ConnectomeDB2025; inferred from the human pair; PMID 2408759, 8355686

Ligand: CSF1